Acetate Metabolism (PW361164)

Organism: Desulfovibrio piger ATCC 29098
Category: Metabolic
Propagated by homology from PW002090

Reactions among these elements:
1. Acetylphosphate + Adenosine diphosphate => Adenosine triphosphate + Acetic acid; catalyst: acetate kinase

Compounds and other labels in the diagram:
Acetic acid; Acetoacetic acid; Acetoacetyl-CoA; Acetyl-CoA; Acetylphosphate; Adenosine diphosphate; Adenosine monophosphate; Adenosine triphosphate; Coenzyme A; Magnesium; Phosphate; Pyrophosphate

Description:
The acetate biosynthesis starts with acetyl-CoA reacting with phosphate through a phosphate acetyltransferase resulting in the release of a coenzyme A and an acetyl phosphate. The latter compound in turn reacts with ADP through an acetate kinase resulting in the release of an ATP and an acetate. The acetate reacts with ATP and coenzyme A through an acetyl-CoA synthase resulting in the release of a diphosphate, an AMP and an acetyl-CoA. Acetyl-CoA can be biosynthesized by acetoacetate reacting with an acetyl-CoA through an acetoacetyl-CoA transferase resulting in the release of an acetate and an acetoacetyl-CoA. The acetoacetyl-CoA reacts with an acetyl-CoA acetyltransferase resulting in the release of an coenzyme A and 2 acetyl-CoA